Pathway: Polyketide sugar unit biosynthesis - Sphingomonas daechungensis
KEGG pathway sdh00523
Organism: Sphingomonas daechungensis (Prokaryotes > Bacteria > Alphaproteobacteria > Sphingomonas)
The steps and any description are KEGG's general ones. This genome's genes are matched to them by orthology.
Class: Metabolism > Metabolism of terpenoids and polyketides

## dTDP-L-Rha biosynthesis, Glc-1P => dTDP-L-Rha (module M00793, partly present)
(1) D-Glucose 1-phosphate => dTDP-glucose. dTTP + D-Glucose 1-phosphate <=> Diphosphate + dTDP-glucose (R02328, EC 2.7.7.24). Catalysed by glucose-1-phosphate thymidylyltransferase: rfbA (H9L15_11935).
(2) dTDP-glucose => dTDP-4-oxo-6-deoxy-D-glucose. Reaction R06513. No gene is listed for this step.
(3) dTDP-4-oxo-6-deoxy-D-glucose <=> dTDP-4-dehydro-beta-L-rhamnose (R06514, EC 5.1.3.13). Catalysed by dTDP-4-dehydrorhamnose 3,5-epimerase: rfbC (H9L15_11950).
(4) dTDP-4-dehydro-beta-L-rhamnose => dTDP-L-rhamnose. dTDP-L-rhamnose + NADP+ <=> dTDP-4-dehydro-beta-L-rhamnose + NADPH + H+ (R02777, EC 1.1.1.133). Catalysed by dTDP-4-dehydrorhamnose reductase: rfbD (H9L15_11940).

## Compounds on the reference map, across all species
D-Glucose 1-phosphate; dTDP-4-dehydro-beta-L-rhamnose; dTDP-glucose; dTDP-6-deoxy-beta-L-talose; dTDP-L-rhamnose; dTDP-4-amino-4,6-dideoxy-D-glucose; dTDP-D-glucuronate; dTDP-3,4-dioxo-2,6-dideoxy-D-glucose; dTDP-D-fucose; dTDP-4-dimethylamino-4,6-dideoxy-5-C-methyl-D-allose; dTDP-4-oxo-5-C-methyl-L-rhamnose; dTDP-4-amino-4,6-dideoxy-5-C-methyl-D-allose; dTDP-4-oxo-6-deoxy-D-glucose; dTDP-3-oxo-6-deoxy-D-glucose; dTDP-3-oxo-4,6-dideoxy-D-glucose; dTDP-3-amino-3,4,6-trideoxy-D-glucose; dTDP-D-desosamine; dTDP-6-deoxy-D-allose; dTDP-3-methyl-4-oxo-2,6-dideoxy-L-allose; dTDP-L-mycarose; Maltol; dTDP-L-megosamine; dTDP-L-olivose; dTDP-L-oleandrose; dTDP-4-oxo-2,6-dideoxy-D-glucose; dTDP-3-amino-3,6-dideoxy-D-glucose; dTDP-4-oxo-6-deoxy-D-allose; dTDP-4-oxo-2,6-dideoxy-L-mannose; dTDP-4-oxo-2,6-dideoxy-D-allose; dTDP-D-mycaminose; dTDP-3-amino-2,3,6-trideoxy-4-keto-D-glucose; dTDP-5-dimethyl-L-lyxose; dTDP-3-oxo-2,6-dideoxy-D-glucose; dTDP-2,6-dideoxy-D-kanosamine; dTDP-D-angolosamine; dTDP-4-oxo-2,3,6-trideoxy-D-glucose; dTDP-4-amino-2,3,4,6-tetradeoxy-D-glucose; dTDP-D-forosamine; dTDP-3-methyl-4-oxo-2,6-dideoxy-D-glucose; dTDP-3-amino-3,6-dideoxy-alpha-D-galactopyranose; dTDP-3-dimethylamino-3,6-dideoxy-alpha-D-galactopyranose; dTDP-3-dehydro-6-deoxy-alpha-D-galactopyranose; dTDP-3-acetamido-3,6-dideoxy-alpha-D-galactopyranose; dTDP-alpha-D-fucofuranose; dTDP-3-O-methyl-4-oxo-2,6-dideoxy-L-mannose; dTDP-3-N,N-dimethylamino-2,3,6-trideoxy-4-keto-D-glucose; dTDP-3-N,N-dimethylamino-4-oxo-2,3,6-trideoxy-L-allose; dTDP-4-hydroxyamino-4,6-dideoxy-alpha-D-glucose; dTDP-4-deoxy-4-thio-alpha-D-digitoxose; dTDP-3-O-methyl-beta-L-rhamnose; dTDP-4-oxo-alpha-D-xylose; dTDP-4-oxo-2-deoxy-alpha-D-pentos-2-ene; dTDP-4-oxo-2-deoxy-beta-L-xylose; dTDP-4-amino-2,4-dideoxy-beta-L-xylose; dTDP-4-methylamino-2,4-dideoxy-beta-L-xylose; dTDP-4-ethylamino-3-O-methyl-2,4-dideoxy-L-threo-pentopyranose; dTDP-3-methyl-4-oxo-alpha-D-ribopyranose; dTDP-madurosamine

## Related pathways
- Novobiocin biosynthesis; Amino sugar and nucleotide sugar metabolism; Streptomycin biosynthesis
